Organism: Sphingobium algorifonticola. Proteins placed by automatic annotation (unreviewed entries).

Sub-pathway: acetoacetate and fumarate from L-phenylalanine
Step 1 of 6: phenylalanine 4-monooxygenase (EC 1.14.16.1). Genes: ENE74_03050 (A0A437JCE7)
  (6R)-L-erythro-5,6,7,8-tetrahydrobiopterin + L-phenylalanine + O2 = (4aS,6R)-4a-hydroxy-L-erythro-5,6,7,8-tetrahydrobiopterin + L-tyrosine [RHEA:20273]

Not placed at a step:
Other members. Genes: fahA (ENE74_06480, A0A437JAU3)

Pathway: L-phenylalanine degradation (amino-acid degradation) in Sphingobium algorifonticola.
